Organism: Fusarium flagelliforme. Proteins placed by automatic annotation (unreviewed entries).

Sub-pathway: (S)-dihydroorotate from bicarbonate
Step 2 of 3: aspartate carbamoyltransferase (EC 2.1.3.2); carbamoyl-phosphate synthase (glutamine-hydrolyzing) (EC 6.3.5.5); carbamoyl-phosphate synthase (ammonia) (EC 6.3.4.16); glutaminase (EC 3.5.1.2). Genes: FIE12Z_2140 (A0A395N030)
  carbamoyl phosphate + L-aspartate = N-carbamoyl-L-aspartate + phosphate + H(+) [RHEA:20013]
  hydrogencarbonate + L-glutamine + 2 ATP + H2O = carbamoyl phosphate + L-glutamate + 2 ADP + phosphate + 2 H(+) [RHEA:18633]
  hydrogencarbonate + NH4(+) + 2 ATP = carbamoyl phosphate + 2 ADP + phosphate + 2 H(+) [RHEA:18029]
  L-glutamine + H2O = L-glutamate + NH4(+) [RHEA:15889]

Sub-pathway: UMP from orotate
Step 1 of 2: orotate phosphoribosyltransferase (EC 2.4.2.10). Genes: FIE12Z_2900 (A0A395MY24)
  orotidine 5'-phosphate + diphosphate = orotate + 5-phospho-alpha-D-ribose 1-diphosphate [RHEA:10380]

Not placed at a step:
Member: dihydroorotate oxidase (fumarate) (EC 1.3.98.1). Genes: FIE12Z_10526 (A0A395MBH5)
  (S)-dihydroorotate + fumarate = orotate + succinate [RHEA:30059]
Other members. Genes: FIE12Z_10491 (A0A395MBL1), FIE12Z_289 (A0A395N5L3)

Pathway: UMP biosynthesis via de novo pathway (pyrimidine metabolism) in Fusarium flagelliforme.
